A KEGG organism pathway
Organism: Pandoraea apista (Prokaryotes > Bacteria > Betaproteobacteria > Pandoraea)
The steps and any description are KEGG's general ones. This genome's genes are matched to them by orthology.

## Genes
rpoB (SG18_07425): DNA-directed RNA polymerase subunit beta [K03043; EC 2.7.7.6]
SG18_07420: DNA-directed RNA polymerase subunit beta' [K03046; EC 2.7.7.6]
SG18_07160: DNA-directed RNA polymerase subunit alpha [K03040; EC 2.7.7.6]
SG18_23180: DNA-directed RNA polymerase subunit omega [K03060; EC 2.7.7.6]

The pathway described above: RNA polymerase - Pandoraea apista
KEGG pathway papi03020
Class: Genetic Information Processing > Transcription
